N-acetylmuramate degradation in Hymenobacter gummosus

Class: Amino-sugar metabolism. Proteins placed by automatic annotation (unreviewed entries).

Member: N-acetylmuramic acid 6-phosphate etherase (EC 4.2.1.126). Genes: murQ (EJV47_01830, A0A3S0HA63)
  N-acetyl-D-muramate 6-phosphate + H2O = N-acetyl-D-glucosamine 6-phosphate + (R)-lactate [RHEA:26410]
